Organism: Oryzias sinensis. Proteins placed by automatic annotation (unreviewed entries).

Member: carnitine O-palmitoyltransferase (EC 2.3.1.21). Genes: ENSOSIG00000007350.1 (A0A8C7XF81), ENSOSIG00000000950.1 (A0A8C7XR27), ENSOSIG00000008700.1 (A0A8C7XRU5)
  (R)-carnitine + hexadecanoyl-CoA = O-hexadecanoyl-(R)-carnitine + CoA [RHEA:12661]
Member: carnitine O-palmitoyltransferase (EC 2.3.1.21); carnitine O-octanoyltransferase (EC 2.3.1.137). Genes: ENSOSIG00000021383.1 (A0A8C7ZK22)
  (R)-carnitine + hexadecanoyl-CoA = O-hexadecanoyl-(R)-carnitine + CoA [RHEA:12661]
  octanoyl-CoA + (R)-carnitine = O-octanoyl-(R)-carnitine + CoA [RHEA:17177]
  4,8-dimethylnonanoyl-CoA + (R)-carnitine = O-4,8-dimethylnonanoyl-(R)-carnitine + CoA [RHEA:44860]
  decanoyl-CoA + (R)-carnitine = O-decanoyl-(R)-carnitine + CoA [RHEA:44828]
  (R)-carnitine + octadecanoyl-CoA = O-octadecanoyl-(R)-carnitine + CoA [RHEA:44840]
  tetradecanoyl-CoA + (R)-carnitine = O-tetradecanoyl-(R)-carnitine + CoA [RHEA:44832]
  eicosanoyl-CoA + (R)-carnitine = O-eicosanoyl-(R)-carnitine + CoA [RHEA:44844]
  (9Z)-tetradecenoyl-CoA + (R)-carnitine = O-(9Z)-tetradecenoyl-(R)-carnitine + CoA [RHEA:44848]
  (R)-carnitine + (9Z)-octadecenoyl-CoA = O-(9Z)-octadecenoyl-(R)-carnitine + CoA [RHEA:44856]
  dodecanoyl-CoA + (R)-carnitine = O-dodecanoyl-R-carnitine + CoA [RHEA:40279]
  (5Z)-tetradecenoyl-CoA + (R)-carnitine = O-(5Z)-tetradecenoyl-(R)-carnitine + CoA [RHEA:44852]
Member: enoyl-CoA hydratase (EC 4.2.1.17); long-chain-3-hydroxyacyl-CoA dehydrogenase (EC 1.1.1.211). Genes: ENSOSIG00000005956.1 (A0A8C7XDY2)
  a (3S)-3-hydroxyacyl-CoA = a (2E)-enoyl-CoA + H2O [RHEA:16105]
  a 4-saturated-(3S)-3-hydroxyacyl-CoA = a (3E)-enoyl-CoA + H2O [RHEA:20724]
  (3S)-hydroxyhexadecanoyl-CoA + NAD(+) = 3-oxohexadecanoyl-CoA + NADH + H(+) [RHEA:31159]
  (3S)-hydroxydecanoyl-CoA + NAD(+) = 3-oxodecanoyl-CoA + NADH + H(+) [RHEA:31187]
  (3S)-hydroxyhexadecanoyl-CoA = (2E)-hexadecenoyl-CoA + H2O [RHEA:31163]
  (3S)-hydroxyoctanoyl-CoA + NAD(+) = 3-oxooctanoyl-CoA + NADH + H(+) [RHEA:31195]
  (3S)-3-hydroxydodecanoyl-CoA + NAD(+) = 3-oxododecanoyl-CoA + NADH + H(+) [RHEA:31179]
  (3S)-hydroxytetradecanoyl-CoA + NAD(+) = 3-oxotetradecanoyl-CoA + NADH + H(+) [RHEA:31167]
  (3S)-hydroxyoctanoyl-CoA = (2E)-octenoyl-CoA + H2O [RHEA:31199]
  (3S)-3-hydroxydodecanoyl-CoA = (2E)-dodecenoyl-CoA + H2O [RHEA:31075]
  a long-chain (3S)-3-hydroxy fatty acyl-CoA + NAD(+) = a long-chain 3-oxo-fatty acyl-CoA + NADH + H(+) [RHEA:52656]
  1'-[1,2-di-(9Z,12Z-octadecadienoyl)-sn-glycero-3-phospho]-3'-[1-(9Z,12Z-octadecadienoyl)-sn-glycero-3-phospho]-glycerol + hexadecanoyl-CoA = 1'-[1,2-di-(9Z,12Z-octadecadienoyl)-sn-glycero-3-phospho]-3'-[1-(9Z,12Z-octadecadienoyl)-2-hexadecanoyl-sn-glycero-3-phospho]-glycerol + CoA [RHEA:43680]
  1'-[1,2-di-(9Z,12Z-octadecadienoyl)-sn-glycero-3-phospho]-3'-[1-(9Z,12Z-octadecadienoyl)-sn-glycero-3-phospho]-glycerol + (9Z)-octadecenoyl-CoA = 1'-[1,2-di-(9Z,12Z-octadecadienoyl)-sn-glycero-3-phospho]-3'-[1-(9Z,12Z-octadecadienoyl)-2-(9Z-octadecenoyl)-sn-glycero-3-phospho]-glycerol + CoA [RHEA:43676]
  1'-[1,2-di-(9Z,12Z-octadecadienoyl)-sn-glycero-3-phospho]-3'-[1-(9Z,12Z-octadecadienoyl)-sn-glycero-3-phospho]-glycerol + (9Z,12Z)-octadecadienoyl-CoA = 1',3'-bis-[1,2-di-(9Z,12Z-octadecadienoyl)-sn-glycero-3-phospho]-glycerol + CoA [RHEA:43672]
Member: enoyl-CoA hydratase (EC 4.2.1.17); long-chain-3-hydroxyacyl-CoA dehydrogenase (EC 1.1.1.211). Genes: ENSOSIG00000005956.1 (A0A8C7XET8)
  a (3S)-3-hydroxyacyl-CoA = a (2E)-enoyl-CoA + H2O [RHEA:16105]
  a 4-saturated-(3S)-3-hydroxyacyl-CoA = a (3E)-enoyl-CoA + H2O [RHEA:20724]
  (3S)-hydroxyhexadecanoyl-CoA + NAD(+) = 3-oxohexadecanoyl-CoA + NADH + H(+) [RHEA:31159]
  (3S)-hydroxydecanoyl-CoA + NAD(+) = 3-oxodecanoyl-CoA + NADH + H(+) [RHEA:31187]
  (3S)-hydroxyoctanoyl-CoA + NAD(+) = 3-oxooctanoyl-CoA + NADH + H(+) [RHEA:31195]
  (3S)-hydroxyhexadecanoyl-CoA = (2E)-hexadecenoyl-CoA + H2O [RHEA:31163]
  (3S)-hydroxyoctanoyl-CoA = (2E)-octenoyl-CoA + H2O [RHEA:31199]
  (3S)-hydroxytetradecanoyl-CoA + NAD(+) = 3-oxotetradecanoyl-CoA + NADH + H(+) [RHEA:31167]
  (3S)-3-hydroxydodecanoyl-CoA + NAD(+) = 3-oxododecanoyl-CoA + NADH + H(+) [RHEA:31179]
  (3S)-3-hydroxydodecanoyl-CoA = (2E)-dodecenoyl-CoA + H2O [RHEA:31075]
  1'-[1,2-di-(9Z,12Z-octadecadienoyl)-sn-glycero-3-phospho]-3'-[1-(9Z,12Z-octadecadienoyl)-sn-glycero-3-phospho]-glycerol + (9Z)-octadecenoyl-CoA = 1'-[1,2-di-(9Z,12Z-octadecadienoyl)-sn-glycero-3-phospho]-3'-[1-(9Z,12Z-octadecadienoyl)-2-(9Z-octadecenoyl)-sn-glycero-3-phospho]-glycerol + CoA [RHEA:43676]
  1'-[1,2-di-(9Z,12Z-octadecadienoyl)-sn-glycero-3-phospho]-3'-[1-(9Z,12Z-octadecadienoyl)-sn-glycero-3-phospho]-glycerol + hexadecanoyl-CoA = 1'-[1,2-di-(9Z,12Z-octadecadienoyl)-sn-glycero-3-phospho]-3'-[1-(9Z,12Z-octadecadienoyl)-2-hexadecanoyl-sn-glycero-3-phospho]-glycerol + CoA [RHEA:43680]
  1'-[1,2-di-(9Z,12Z-octadecadienoyl)-sn-glycero-3-phospho]-3'-[1-(9Z,12Z-octadecadienoyl)-sn-glycero-3-phospho]-glycerol + (9Z,12Z)-octadecadienoyl-CoA = 1',3'-bis-[1,2-di-(9Z,12Z-octadecadienoyl)-sn-glycero-3-phospho]-glycerol + CoA [RHEA:43672]
  a long-chain (3S)-3-hydroxy fatty acyl-CoA + NAD(+) = a long-chain 3-oxo-fatty acyl-CoA + NADH + H(+) [RHEA:52656]
Member: carnitine O-octanoyltransferase (EC 2.3.1.137). Genes: ENSOSIG00000000892.1 (A0A8C7WPU4)
  octanoyl-CoA + (R)-carnitine = O-octanoyl-(R)-carnitine + CoA [RHEA:17177]
  4,8-dimethylnonanoyl-CoA + (R)-carnitine = O-4,8-dimethylnonanoyl-(R)-carnitine + CoA [RHEA:44860]
Member: 3-hydroxyacyl-CoA dehydrogenase (EC 1.1.1.35); enoyl-CoA hydratase (EC 4.2.1.17); Delta(3)-Delta(2)-enoyl-CoA isomerase (EC 5.3.3.8). Genes: ENSOSIG00000017540.1 (A0A8C7Z133)
  a (3S)-3-hydroxyacyl-CoA + NAD(+) = a 3-oxoacyl-CoA + NADH + H(+) [RHEA:22432]
  a 4-saturated-(3S)-3-hydroxyacyl-CoA = a (3E)-enoyl-CoA + H2O [RHEA:20724]
  a (3E)-enoyl-CoA = a 4-saturated (2E)-enoyl-CoA [RHEA:45228]
  a (3Z)-enoyl-CoA = a 4-saturated (2E)-enoyl-CoA [RHEA:45900]
  (3S)-hydroxyhexadecanoyl-CoA + NAD(+) = 3-oxohexadecanoyl-CoA + NADH + H(+) [RHEA:31159]
  (3S)-hydroxyhexanoyl-CoA = (2E)-hexenoyl-CoA + H2O [RHEA:30547]
  (3S)-hydroxydecanoyl-CoA = (2E)-decenoyl-CoA + H2O [RHEA:31191]
  (3S)-hydroxydecanoyl-CoA + NAD(+) = 3-oxodecanoyl-CoA + NADH + H(+) [RHEA:31187]
  (3E)-decenoyl-CoA = (2E)-decenoyl-CoA [RHEA:45752]
  (3E)-hexenoyl-CoA = (2E)-hexenoyl-CoA [RHEA:45736]
  (3S)-hydroxyhexadecanoyl-CoA = (2E)-hexadecenoyl-CoA + H2O [RHEA:31163]
  (3Z)-hexenoyl-CoA = (2E)-hexenoyl-CoA [RHEA:45748]
  (3E,5Z)-tetradecadienoyl-CoA = (2E,5Z)-tetradecadienoyl-CoA [RHEA:47464]
  (3E,5Z)-octadienoyl-CoA = (2E,5Z)-octadienoyl-CoA [RHEA:49932]
  (2S,3S)-3-hydroxy-2-methylbutanoyl-CoA = (2E)-2-methylbut-2-enoyl-CoA + H2O [RHEA:31119]
  (2E)-hexadecenedioyl-CoA + H2O = (3S)-hydroxyhexadecanedioyl-CoA [RHEA:40259]
  (3S)-hydroxyhexadecanedioyl-CoA + NAD(+) = 3-oxohexadecanedioyl-CoA + NADH + H(+) [RHEA:40267]
Member. Genes: ENSOSIG00000009994.1 (A0A8C7XWA9)
  (3E,5Z,8Z,11Z,14Z)-eicosapentaenoyl-CoA = (2E,4E,8Z,11Z,14Z)-eicosapentaenoyl-CoA [RHEA:45224]
  (3E,5Z)-octadienoyl-CoA = (2E,4E)-octadienoyl-CoA [RHEA:45244]
Other members. Genes: ENSOSIG00000000950.1 (A0A8C7XRK1), ENSOSIG00000009994.1 (A0A8C7XTL0), ENSOSIG00000022251.1 (A0A8C7ZQJ1)

Pathway: fatty acid beta-oxidation (lipid metabolism) in Oryzias sinensis.
